MapMan bin: DNA damage response > nucleotide excision repair (NER) > multi-functional TFIIh complex > CAK kinase module > scaffolding subunit TFB3
Species: Actinidia chinensis
Database: MapMan bin assignment (PLAZA 5.0)
Identifier: 14.6.3.1.1
Parent bin: DNA damage response > nucleotide excision repair (NER) > multi-functional TFIIh complex > CAK kinase module

Genes assigned to this bin (2):
- Actinidia24370
- Actinidia26604
